Pathway: Teichoic acid biosynthesis - Capnocytophaga leadbetteri
KEGG pathway clk00552
Organism: Capnocytophaga leadbetteri (Prokaryotes > Bacteria > Bacteroidota > Capnocytophaga)
Projected from a reference pathway through KEGG orthologs, so not all of it need apply to this organism.
Class: Metabolism > Glycan biosynthesis and metabolism

## Reactions
  di-trans,poly-cis-Undecaprenyl diphosphate => di-trans,poly-cis-Undecaprenyl phosphate. di-trans,poly-cis-Undecaprenyl diphosphate + H2O <=> di-trans,poly-cis-Undecaprenyl phosphate + Orthophosphate (R05627, EC 3.6.1.27). Catalysed by undecaprenyl-diphosphatase: CGC53_01975; undecaprenyl-diphosphatase: CGC53_07940.
  UDP-N-acetyl-D-glucosamine + di-trans,poly-cis-Undecaprenyl phosphate => N-Acetyl-alpha-D-glucosaminyl-diphospho-ditrans,octacis-undecaprenol. UDP-N-acetyl-D-glucosamine + di-trans,poly-cis-Undecaprenyl phosphate <=> N-Acetyl-alpha-D-glucosaminyl-diphospho-ditrans,octacis-undecaprenol + UMP (R12859, EC 2.7.8.33). Catalysed by UDP-GlcNAc:undecaprenyl-phosphate/decaprenyl-phosphate GlcNAc-1-phosphate transferase: CGC53_07865.
